EMBL GEMs Streptomyces caatingaensis CMAA 1322: Fatty Acid Degradation
Organism: Streptomyces caatingaensis CMAA 1322
3 reactions and 9 genes.
The model file names no subsystems; reactions are grouped by the subsystem or pathway that their identifiers have in BiGG, VMH, KEGG or MetaCyc, so a group may be only a fragment of its pathway.

1. Acyl-CoA dehydrogenase (butanoyl-CoA) (ACOAD1), EC 1.3.99.2
   Crotonoyl-CoA + H+ + NADH → Butanoyl-CoA + NAD+  (cytosol)
   Genes: WP_049713854.1 or WP_049717783.1 or WP_049718507.1 or WP_049719564.1

2. Acyl-CoA dehydrogenase (hexanoyl-CoA) (ACOAD2), EC 1.3.1.44
   H+ + Trans-Hex-2-enoyl-CoA + NADH → Hexanoyl-CoA (n-C6:0CoA) + NAD+  (cytosol)
   Genes: WP_049713854.1 or WP_049718507.1

3. Fatty acid  CoA ligase  tetradecanoate (FACOAL140)
   ATP + CoA + Tetradecanoate (n-C14:0) → AMP + Diphosphate + Tetradecanoyl-CoA (n-C14:0CoA)  (cytosol)
   Genes: WP_049713893.1 or WP_049714112.1 or WP_049714745.1 or WP_049717735.1 or WP_078871671.1